Tricarboxylic acid cycle in Neoluteolibacter luteus

Class: Carbohydrate metabolism. Proteins placed by automatic annotation (unreviewed entries).

Sub-pathway: (S)-malate from fumarate
Step 1 of 1: fumarate hydratase (EC 4.2.1.2). Genes: fumC (HHL09_05095, A0A858REL7)
  (S)-malate = fumarate + H2O [RHEA:12460]

Sub-pathway: oxaloacetate from (S)-malate (quinone route)
Step 1 of 1: malate dehydrogenase (quinone) (EC 1.1.5.4). Genes: mqo (HHL09_03185, A0A858RET5), mqo (HHL09_23105, A0A858RMC3)
  (S)-malate + a quinone = a quinol + oxaloacetate [RHEA:46012]

Sub-pathway: isocitrate from oxaloacetate
Step 1 of 2: citrate synthase (unknown stereospecificity) (EC 2.3.3.16); citrate (Si)-synthase (EC 2.3.3.1). Genes: HHL09_10055 (A0A858RJ79)
  oxaloacetate + acetyl-CoA + H2O = citrate + CoA + H(+) [RHEA:16845]
Step 2 of 2: aconitate hydratase (EC 4.2.1.3). Genes: HHL09_13730 (A0A858RIQ3)
  citrate = D-threo-isocitrate [RHEA:10336]

Sub-pathway: succinate from succinyl-CoA (ligase route)
Step 1 of 1: succinate--CoA ligase (ADP-forming) (EC 6.2.1.5); succinate--CoA ligase (GDP-forming) (EC 6.2.1.4). Genes: sucC (HHL09_03165, A0A858RCQ5), sucD (HHL09_03180, A0A858REI0)
  succinate + ATP + CoA = succinyl-CoA + ADP + phosphate [RHEA:17661]
  GTP + succinate + CoA = succinyl-CoA + GDP + phosphate [RHEA:22120]
